One subsystem of 1414721.49 (emmamglass/ProbioticsAndWomensHealth), a genome-scale metabolic model of Faecalispora jeddahensis: 6 reactions and 1 gene.
The model file names no subsystems; reactions are grouped by the subsystem or pathway that their identifiers have in BiGG, VMH, KEGG or MetaCyc, so a group may be only a fragment of its pathway.
Gene identifiers with a prefix, such as capr:EQM14_10320, appear to be sequence matches in KEGG and can belong to other species.

- Succinyl-CoA + L-Homoserine -> CoA + O-Succinyl-L-homoserine in the cytosol. Homoserine O-Succinyltransferase (EC 2.3.1.46), encoded by capr:EQM14_10320.
- Acetyl-CoA + L-Homoserine -> O-Acetyl-L-homoserine + CoA in the cytosol. Acetyl-CoA:L-homoserine O-acetyltransferase (EC 2.3.1.31), encoded by capr:EQM14_10320.
- 5-Methyltetrahydrofolate + Homocysteine <-> L-Methionine + Tetrahydrofolate in the cytosol. 5-Methyltetrahydrofolate:L-homocysteine S-methyltransferase (EC 2.1.1.13), no gene assigned.
- H2O + L-Methionine -> 2-Oxobutyrate + NH3 + MTTL in the cytosol. L-Methionine Methanethiol-Lyase (Deaminating;2-Oxobutanoate-Forming) (EC 4.4.1.11), no gene assigned.
- H2O + L-Cysteine -> NH3 + Pyruvate + H+ + H2S in the cytosol. L-Cysteine Hydrogen-Sulfide-Lyase (Deaminating; Pyruvate-Forming) (EC 4.1.99.1, 4.4.1.1, 4.4.1.28), no gene assigned.
- Acetyl-CoA + L-Serine <-> O-Acetyl-L-serine + CoA in the cytosol. Acetyl-Coa:L-Serine O-Acetyltransferase (EC 2.3.1.30), no gene assigned.

Subsystem: Cysteine and methionine metabolism